Organism: Caldichromatium japonicum. Proteins placed by automatic annotation (unreviewed entries).

Sub-pathway: menaquinol from 1,4-dihydroxy-2-naphthoate
Step 1 of 2: 1,4-dihydroxy-2-naphthoate polyprenyltransferase (EC 2.5.1.74). Genes: menA (GWK36_06530, A0A6G7VCE7)
  an all-trans-polyprenyl diphosphate + 1,4-dihydroxy-2-naphthoate + H(+) = a 2-demethylmenaquinol + CO2 + diphosphate [RHEA:26478]
Step 2 of 2: demethylmenaquinone methyltransferase (EC 2.1.1.163); 2-methoxy-6-polyprenyl-1,4-benzoquinol methylase (EC 2.1.1.201). Genes: ubiE (GWK36_00405, A0A6G7VA26)
  a 2-demethylmenaquinol + S-adenosyl-L-methionine = a menaquinol + S-adenosyl-L-homocysteine + H(+) [RHEA:42640]
  a 2-methoxy-6-(all-trans-polyprenyl)benzene-1,4-diol + S-adenosyl-L-methionine = a 5-methoxy-2-methyl-3-(all-trans-polyprenyl)benzene-1,4-diol + S-adenosyl-L-homocysteine + H(+) [RHEA:28286]

Not placed at a step:
Member: o-succinylbenzoate synthase (EC 4.2.1.113). Genes: menC (GWK36_06525, A0A6G7VGG7)
  (1R,6R)-6-hydroxy-2-succinyl-cyclohexa-2,4-diene-1-carboxylate = 2-succinylbenzoate + H2O [RHEA:10196]
Member: 2-succinyl-5-enolpyruvyl-6-hydroxy-3-cyclohexene-1-carboxylic-acid synthase (EC 2.2.1.9). Genes: menD (GWK36_06545, A0A6G7VCJ9)
  isochorismate + 2-oxoglutarate + H(+) = 5-enolpyruvoyl-6-hydroxy-2-succinyl-cyclohex-3-ene-1-carboxylate + CO2 [RHEA:25593]
Member: 1,4-dihydroxy-2-naphthoyl-CoA synthase (EC 4.1.3.36). Genes: menB (GWK36_06535, A0A6G7VCL5)
  2-succinylbenzoyl-CoA + H(+) = 1,4-dihydroxy-2-naphthoyl-CoA + H2O [RHEA:26562]

Pathway: menaquinone biosynthesis (quinol/quinone metabolism) in Caldichromatium japonicum.
